A KEGG organism pathway
Organism: Georgenia phoenicis (Prokaryotes > Bacteria > Actinomycetota > Georgenia)
Projected from a reference pathway through KEGG orthologs, so not all of it need apply to this organism.
Only part of this genome's gene assignments is listed here.

Interactions and regulation (reference wiring, genes placed by orthology)
* Key: -> activation, -| inhibition, => induced expression, =| repressed expression, --- binding, -+- dissociation, ..> indirect effect, -/- lost interaction, ... state change.
* Orthophosphoric monoester is linked to phnC (relation type not given)

Genes
* phnC (AA0005_08125): phosphonate transport system ATP-binding protein [K02041; EC 7.3.2.2]
* cydC (AA0005_06890): ATP-binding cassette, subfamily C, bacterial CydC [K16012]

The pathway described above: ABC transporters - Georgenia phoenicis
KEGG pathway gpe02010
Class: Environmental Information Processing > Membrane transport
